Organism: Allosediminivita pacifica. Proteins placed by automatic annotation (unreviewed entries).

Other members. Genes: C8N44_10756 (A0A2T6AZI4)

Pathway: urate degradation (purine metabolism) in Allosediminivita pacifica.
